A KEGG organism pathway
Organism: Archaeon GW2011_AR10 (Prokaryotes > Archaea > unclassified Archaea)
Projected from a reference pathway through KEGG orthologs, so not all of it need apply to this organism.

## Genes
- QT03_C0001G1031: hypothetical protein [K00869; EC 2.7.1.36]
- QT03_C0001G0397: superoxide dismutase, Fe-Mn family [K04564; EC 1.15.1.1]

This pathway is Peroxisome - Archaeon GW2011_AR10.
KEGG pathway agw04146
Class: Cellular Processes > Transport and catabolism
